L-serine biosynthesis in Chlorocebus sabaeus

Class: Amino-acid biosynthesis. Proteins placed by automatic annotation (unreviewed entries).

Sub-pathway: L-serine from 3-phospho-D-glycerate
Step 1 of 3: phosphoglycerate dehydrogenase (EC 1.1.1.95); 2-oxoglutarate reductase (EC 1.1.1.399); (S)-malate dehydrogenase (NAD(+), oxaloacetate-forming) (EC 1.1.1.37). Genes: ENSCSAG00000001719.1 (A0A0D9S621)
  (2R)-3-phosphoglycerate + NAD(+) = 3-phosphooxypyruvate + NADH + H(+) [RHEA:12641]
  (R)-2-hydroxyglutarate + NAD(+) = 2-oxoglutarate + NADH + H(+) [RHEA:49612]
  (S)-malate + NAD(+) = oxaloacetate + NADH + H(+) [RHEA:21432]
Step 2 of 3: phosphoserine transaminase (EC 2.6.1.52). Genes: ENSCSAG00000007705.1 (A0A0D9R5T1)
  O-phospho-L-serine + 2-oxoglutarate = 3-phosphooxypyruvate + L-glutamate [RHEA:14329]
Step 3 of 3: phosphoserine phosphatase (EC 3.1.3.3). Genes: ENSCSAG00000016127.1 (A0A0D9RUB3)
  O-phospho-L-serine + H2O = L-serine + phosphate [RHEA:21208]
  O-phospho-D-serine + H2O = D-serine + phosphate [RHEA:24873]
